Organism: Pisolithus microcarpus 441. Proteins placed by automatic annotation (unreviewed entries).

Other members. Genes: PISMIDRAFT_87019 (A0A0C9ZMT6)

Pathway: FMN biosynthesis (cofactor biosynthesis) in Pisolithus microcarpus 441.
